A KEGG organism pathway
Organism: Mycoplasmopsis bovigenitalium (Prokaryotes > Bacteria > Mycoplasmatota > Mycoplasmopsis)
Projected from a reference pathway through KEGG orthologs, so not all of it need apply to this organism.

Reaction sequence 1
1. Acetyl-CoA <=> Acetyl phosphate. Acetyl-CoA + Orthophosphate <=> CoA + Acetyl phosphate (R00230, EC 2.3.1.8). Catalysed by phosphate acetyltransferase: MBVG596_0194, MBVG596_0668.
2. Acetyl phosphate <=> Acetate. ATP + Acetate <=> ADP + Acetyl phosphate (R00315, EC 2.7.2.1). Catalysed by acetate kinase: MBVG596_0196, MBVG596_0669.

The pathway described above: Taurine and hypotaurine metabolism - Mycoplasmopsis bovigenitalium
KEGG pathway mbov00430
Class: Metabolism > Metabolism of other amino acids

Modules complete in this genome
- Phosphate acetyltransferase-acetate kinase pathway, acetyl-CoA => acetate (M00579)
